Thiamine diphosphate biosynthesis in Rhizoctonia solani AG-1 IA

Class: Cofactor biosynthesis. Proteins placed by automatic annotation (unreviewed entries).

Sub-pathway: thiamine phosphate from 4-amino-2-methyl-5-diphosphomethylpyrimidine and 4-methyl-5-(2-phosphoethyl)-thiazole
Step 1 of 1: thiamine phosphate synthase (EC 2.5.1.3); hydroxyethylthiazole kinase (EC 2.7.1.50). Genes: AG1IA_00894 (L8X8U8)
  2-[(2R,5Z)-2-carboxy-4-methylthiazol-5(2H)-ylidene]ethyl phosphate + 4-amino-2-methyl-5-(diphosphooxymethyl)pyrimidine + 2 H(+) = thiamine phosphate + CO2 + diphosphate [RHEA:47844]
  2-(2-carboxy-4-methylthiazol-5-yl)ethyl phosphate + 4-amino-2-methyl-5-(diphosphooxymethyl)pyrimidine + 2 H(+) = thiamine phosphate + CO2 + diphosphate [RHEA:47848]
  4-methyl-5-(2-phosphooxyethyl)-thiazole + 4-amino-2-methyl-5-(diphosphooxymethyl)pyrimidine + H(+) = thiamine phosphate + diphosphate [RHEA:22328]
  5-(2-hydroxyethyl)-4-methylthiazole + ATP = 4-methyl-5-(2-phosphooxyethyl)-thiazole + ADP + H(+) [RHEA:24212]

Not placed at a step:
Member. Genes: AG1IA_06812 (L8WQZ0)
  N(6)-(pyridoxal phosphate)-L-lysyl-[4-amino-5-hydroxymethyl-2-methylpyrimidine phosphate synthase] + L-histidyl-[4-amino-5-hydroxymethyl-2-methylpyrimidine phosphate synthase] + 2 Fe(3+) + 4 H2O = L-lysyl-[4-amino-5-hydroxymethyl-2-methylpyrimidine phosphate synthase] + (2S)-2-amino-5-hydroxy-4-oxopentanoyl-[4-amino-5-hydroxymethyl-2-methylpyrimidine phosphate synthase] + 4-amino-2-methyl-5-(phosphooxymethyl)pyrimidine + 3-oxopropanoate + 2 Fe(2+) + 2 H(+) [RHEA:65756]
